Pathway: Bacterial secretion system - Candidatus Moranella endobia PCIT
KEGG pathway men03070
Organism: Candidatus Moranella endobia PCIT (Prokaryotes > Bacteria > Enterobacteria > Moranella)
Genes are placed on KEGG's reference pathway by orthology. The organism may not use every step.
Only part of this genome's gene assignments is listed here.
Class: Environmental Information Processing > Membrane transport

[Genes]
secA (MEPCIT_224): preprotein translocase subunit SecA [K03070; EC 7.4.2.8]
secE (MEPCIT_437): preprotein translocase subunit SecE [K03073]
secG (MEPCIT_302): preprotein translocase subunit SecG [K03075]
secY (MEPCIT_409): preprotein translocase subunit SecY [K03076]
ffh (MEPCIT_321): signal recognition particle protein [K03106; EC 3.6.5.4]
ftsY (MEPCIT_249): fused signal recognition particle receptor [K03110]
yidC (MEPCIT_013): YidC/Oxa1 family membrane protein insertase [K03217]
